# cell > motility > eukaryotes > intraflagellar transport > IFT particle protein > complex B

Organism: Chlamydomonas reinhardtii
Source: MapMan bin assignment (MapMan 3, JGI v5.5)

Genes assigned to this bin (11):
- CHLRE_10g467000v5 (uncharacterized protein)
- CHLRE_01g039200v5 (uncharacterized protein)
- CHLRE_05g241637v5 (uncharacterized protein)
- CHLRE_03g204150v5 (uncharacterized protein)
- CHLRE_02g089950v5 (uncharacterized protein)
- CHLRE_04g219250v5 (uncharacterized protein)
- CHLRE_17g703900v5 (uncharacterized protein)
- CHLRE_01g027950v5 (uncharacterized protein)
- CHLRE_17g723600v5 (uncharacterized protein)
- CHLRE_01g047950v5 (uncharacterized protein)
- CHLRE_07g335750v5 (uncharacterized protein)

Identifier: 31.6.1.3.2.2
Parent bin: cell > motility > eukaryotes > intraflagellar transport > IFT particle protein
